Organism: Panicum hallii
Source: MapMan bin assignment (PLAZA 5.0)

Subgroup 1 (51):
Pahal.1G013500, Pahal.1G244400, Pahal.1G244500, Pahal.1G329400, Pahal.1G342800, Pahal.1G419700, Pahal.1G450000, Pahal.2G140900, Pahal.2G240200, Pahal.2G279400, Pahal.2G280700, Pahal.2G344800, Pahal.2G444800, Pahal.2G485500, Pahal.2G495100, Pahal.2G500400, Pahal.3G001000, Pahal.3G090900, Pahal.3G102800, Pahal.3G155600, Pahal.3G226300, Pahal.3G248200, Pahal.3G306400, Pahal.4G006500, Pahal.4G014200,
Pahal.4G023000, Pahal.4G054100, Pahal.4G290300, Pahal.4G311800, Pahal.5G000400, Pahal.5G001900, Pahal.5G026800, Pahal.5G128300, Pahal.5G263800, Pahal.5G426700, Pahal.6G228000, Pahal.7G127800, Pahal.7G254500, Pahal.9G030000, Pahal.9G236200, Pahal.9G242500, Pahal.9G255100, Pahal.9G294700, Pahal.9G434800, Pahal.9G455200, Pahal.9G514800, Pahal.9G583300, Pahal.9G588500, Pahal.9G597900, Pahal.9G618100,
Pahal.9G618200

Subgroup 2 (1):
Pahal.2G249200

MapMan bin: Protein modification > phosphorylation > TKL protein kinase superfamily > RLCK-VII receptor-like protein kinase families
Identifier: 18.4.1.37
Parent bin: Protein modification > phosphorylation > TKL protein kinase superfamily
Child terms with annotated genes: Protein modification > phosphorylation > TKL protein kinase superfamily > RLCK-VII receptor-like protein kinase families > receptor-like protein kinase (RLCK-VIIa) (51); Protein modification > phosphorylation > TKL protein kinase superfamily > RLCK-VII receptor-like protein kinase families > receptor-like protein kinase (RLCK-VIIb) (1)
